Non-homologous end-joining - Carboxydothermus hydrogenoformans
KEGG pathway chy03450
Organism: Carboxydothermus hydrogenoformans (Prokaryotes > Bacteria > Clostridia > Carboxydothermus)
Derived from the reference map by orthology, which does not show that the pathway is active here.
Class: Genetic Information Processing > Replication and repair

[Genes]
- CHY_0027: KU domain protein [K10979]
- CHY_0025: conserved hypothetical protein [K01971; EC 6.5.1.1]
- CHY_1797: conserved hypothetical protein [K01971; EC 6.5.1.1]
